Organism: Solanum lycopersicum
Source: MapMan bin assignment (MapMan store resource 539)

Glucosinolate biosynthesis (7):
- LOC101266391 (3-isopropylmalate dehydratase large subunit, chloroplastic)
- LOC101244614 (3-isopropylmalate dehydratase large subunit, chloroplastic)
- LOC112940025 (trans-cinnamate:CoA ligase, peroxisomal-like)
- LOC101247914 (3-isopropylmalate dehydrogenase, chloroplastic)
- LOC101254399 (gamma-glutamyl peptidase 3-like)
- LOC101267066 (gamma-glutamyl peptidase 5)
- LOC101250813 (3-isopropylmalate dehydratase small subunit 1)

Glucosinolate degradation (1):
LOC101266793

MapMan bin: Clade-specific metabolism > Brassicaceae
Identifier: 30.1
Parent bin: Clade-specific metabolism
Child terms with annotated genes: Clade-specific metabolism > Brassicaceae > glucosinolate biosynthesis (7); Clade-specific metabolism > Brassicaceae > glucosinolate degradation (1)
